GSMUA_Achr2G22480_001 targets (part 1 of 2)
Musa acuminata, PlantRegMap

Method: promoter scan with the factor's binding motif, no further support

Genes with the motif in their promoter (1601):
GSMUA_Achr10G00930_001, GSMUA_Achr10G00990_001, GSMUA_Achr10G01140_001, GSMUA_Achr10G01330_001, GSMUA_Achr10G01510_001, GSMUA_Achr10G01540_001, GSMUA_Achr10G01800_001, GSMUA_Achr10G02510_001, GSMUA_Achr10G02670_001, GSMUA_Achr10G03080_001, GSMUA_Achr10G03560_001, GSMUA_Achr10G03950_001, GSMUA_Achr10G04430_001, GSMUA_Achr10G04980_001, GSMUA_Achr10G05370_001, GSMUA_Achr10G05480_001, GSMUA_Achr10G05513_001, GSMUA_Achr10G05520_001, GSMUA_Achr10G05790_001, GSMUA_Achr10G05820_001, GSMUA_Achr10G05930_001, GSMUA_Achr10G06200_001, GSMUA_Achr10G06400_001, GSMUA_Achr10G06470_001, GSMUA_Achr10G06480_001,
GSMUA_Achr10G06720_001, GSMUA_Achr10G06840_001, GSMUA_Achr10G07260_001, GSMUA_Achr10G07400_001, GSMUA_Achr10G07920_001, GSMUA_Achr10G07970_001, GSMUA_Achr10G08030_001, GSMUA_Achr10G08480_001, GSMUA_Achr10G08620_001, GSMUA_Achr10G08640_001, GSMUA_Achr10G08820_001, GSMUA_Achr10G09380_001, GSMUA_Achr10G09610_001, GSMUA_Achr10G09680_001, GSMUA_Achr10G09870_001, GSMUA_Achr10G09880_001, GSMUA_Achr10G10160_001, GSMUA_Achr10G10270_001, GSMUA_Achr10G10560_001, GSMUA_Achr10G10562_001, GSMUA_Achr10G10810_001, GSMUA_Achr10G11450_001, GSMUA_Achr10G11480_001, GSMUA_Achr10G11500_001, GSMUA_Achr10G11850_001,
GSMUA_Achr10G11900_001, GSMUA_Achr10G12250_001, GSMUA_Achr10G12340_001, GSMUA_Achr10G12570_001, GSMUA_Achr10G12970_001, GSMUA_Achr10G13250_001, GSMUA_Achr10G13280_001, GSMUA_Achr10G13730_001, GSMUA_Achr10G13980_001, GSMUA_Achr10G14030_001, GSMUA_Achr10G14190_001, GSMUA_Achr10G15222_001, GSMUA_Achr10G15240_001, GSMUA_Achr10G15250_001, GSMUA_Achr10G15290_001, GSMUA_Achr10G15640_001, GSMUA_Achr10G15870_001, GSMUA_Achr10G15980_001, GSMUA_Achr10G16250_001, GSMUA_Achr10G16350_001, GSMUA_Achr10G16540_001, GSMUA_Achr10G17040_001, GSMUA_Achr10G17370_001, GSMUA_Achr10G17860_001, GSMUA_Achr10G18050_001,
GSMUA_Achr10G18110_001, GSMUA_Achr10G18480_001, GSMUA_Achr10G18920_001, GSMUA_Achr10G18980_001, GSMUA_Achr10G19040_001, GSMUA_Achr10G19140_001, GSMUA_Achr10G19450_001, GSMUA_Achr10G19560_001, GSMUA_Achr10G19640_001, GSMUA_Achr10G20680_001, GSMUA_Achr10G20810_001, GSMUA_Achr10G21350_001, GSMUA_Achr10G21920_001, GSMUA_Achr10G21970_001, GSMUA_Achr10G22070_001, GSMUA_Achr10G22210_001, GSMUA_Achr10G22240_001, GSMUA_Achr10G22270_001, GSMUA_Achr10G22390_001, GSMUA_Achr10G22500_001, GSMUA_Achr10G22510_001, GSMUA_Achr10G22630_001, GSMUA_Achr10G23220_001, GSMUA_Achr10G23390_001, GSMUA_Achr10G23470_001,
GSMUA_Achr10G23660_001, GSMUA_Achr10G23670_001, GSMUA_Achr10G23700_001, GSMUA_Achr10G23840_001, GSMUA_Achr10G24160_001, GSMUA_Achr10G24510_001, GSMUA_Achr10G24650_001, GSMUA_Achr10G24720_001, GSMUA_Achr10G24740_001, GSMUA_Achr10G24770_001, GSMUA_Achr10G24790_001, GSMUA_Achr10G25020_001, GSMUA_Achr10G25030_001, GSMUA_Achr10G25140_001, GSMUA_Achr10G26130_001, GSMUA_Achr10G26150_001, GSMUA_Achr10G26410_001, GSMUA_Achr10G26670_001, GSMUA_Achr10G26810_001, GSMUA_Achr10G26840_001, GSMUA_Achr10G27350_001, GSMUA_Achr10G27450_001, GSMUA_Achr10G27700_001, GSMUA_Achr10G27790_001, GSMUA_Achr10G27950_001,
GSMUA_Achr10G28280_001, GSMUA_Achr10G28690_001, GSMUA_Achr10G28910_001, GSMUA_Achr10G29020_001, GSMUA_Achr10G29050_001, GSMUA_Achr10G29360_001, GSMUA_Achr10G29410_001, GSMUA_Achr10G29690_001, GSMUA_Achr10G29990_001, GSMUA_Achr10G30020_001, GSMUA_Achr10G30360_001, GSMUA_Achr10G30400_001, GSMUA_Achr10G30660_001, GSMUA_Achr10G30970_001, GSMUA_Achr10G31110_001, GSMUA_Achr10G31310_001, GSMUA_Achr10G31340_001, GSMUA_Achr11G00070_001, GSMUA_Achr11G00110_001, GSMUA_Achr11G00660_001, GSMUA_Achr11G00890_001, GSMUA_Achr11G01150_001, GSMUA_Achr11G01170_001, GSMUA_Achr11G01390_001, GSMUA_Achr11G01560_001,
GSMUA_Achr11G01790_001, GSMUA_Achr11G01930_001, GSMUA_Achr11G01960_001, GSMUA_Achr11G02310_001, GSMUA_Achr11G02670_001, GSMUA_Achr11G02830_001, GSMUA_Achr11G02840_001, GSMUA_Achr11G03060_001, GSMUA_Achr11G03150_001, GSMUA_Achr11G03200_001, GSMUA_Achr11G03760_001, GSMUA_Achr11G05260_001, GSMUA_Achr11G05530_001, GSMUA_Achr11G05640_001, GSMUA_Achr11G05880_001, GSMUA_Achr11G05940_001, GSMUA_Achr11G06490_001, GSMUA_Achr11G06830_001, GSMUA_Achr11G07010_001, GSMUA_Achr11G07070_001, GSMUA_Achr11G07190_001, GSMUA_Achr11G07710_001, GSMUA_Achr11G08210_001, GSMUA_Achr11G08290_001, GSMUA_Achr11G08380_001,
GSMUA_Achr11G08650_001, GSMUA_Achr11G08680_001, GSMUA_Achr11G08770_001, GSMUA_Achr11G08990_001, GSMUA_Achr11G09080_001, GSMUA_Achr11G09340_001, GSMUA_Achr11G09610_001, GSMUA_Achr11G10050_001, GSMUA_Achr11G10090_001, GSMUA_Achr11G10290_001, GSMUA_Achr11G10430_001, GSMUA_Achr11G11010_001, GSMUA_Achr11G11020_001, GSMUA_Achr11G11090_001, GSMUA_Achr11G11530_001, GSMUA_Achr11G11710_001, GSMUA_Achr11G11740_001, GSMUA_Achr11G12030_001, GSMUA_Achr11G12260_001, GSMUA_Achr11G12620_001, GSMUA_Achr11G12770_001, GSMUA_Achr11G13100_001, GSMUA_Achr11G13150_001, GSMUA_Achr11G13250_001, GSMUA_Achr11G13260_001,
GSMUA_Achr11G13600_001, GSMUA_Achr11G13890_001, GSMUA_Achr11G14060_001, GSMUA_Achr11G14390_001, GSMUA_Achr11G14580_001, GSMUA_Achr11G14800_001, GSMUA_Achr11G14810_001, GSMUA_Achr11G14922_001, GSMUA_Achr11G14923_001, GSMUA_Achr11G15100_001, GSMUA_Achr11G15280_001, GSMUA_Achr11G15580_001, GSMUA_Achr11G15730_001, GSMUA_Achr11G15870_001, GSMUA_Achr11G16280_001, GSMUA_Achr11G17010_001, GSMUA_Achr11G17220_001, GSMUA_Achr11G17430_001, GSMUA_Achr11G17460_001, GSMUA_Achr11G17620_001, GSMUA_Achr11G17940_001, GSMUA_Achr11G18220_001, GSMUA_Achr11G18900_001, GSMUA_Achr11G19030_001, GSMUA_Achr11G19520_001,
GSMUA_Achr11G19530_001, GSMUA_Achr11G19540_001, GSMUA_Achr11G19710_001, GSMUA_Achr11G20110_001, GSMUA_Achr11G20310_001, GSMUA_Achr11G20590_001, GSMUA_Achr11G20670_001, GSMUA_Achr11G20690_001, GSMUA_Achr11G20900_001, GSMUA_Achr11G21120_001, GSMUA_Achr11G21140_001, GSMUA_Achr11G21200_001, GSMUA_Achr11G21310_001, GSMUA_Achr11G21890_001, GSMUA_Achr11G22730_001, GSMUA_Achr11G22750_001, GSMUA_Achr11G22770_001, GSMUA_Achr11G22890_001, GSMUA_Achr11G24600_001, GSMUA_Achr11G24630_001, GSMUA_Achr11G24790_001, GSMUA_Achr11G24810_001, GSMUA_Achr11G25220_001, GSMUA_Achr11G25400_001, GSMUA_Achr11G25570_001,
GSMUA_Achr11G25610_001, GSMUA_Achr11G25630_001, GSMUA_Achr11G25710_001, GSMUA_Achr11G25960_001, GSMUA_Achr11G26000_001, GSMUA_Achr11G26200_001, GSMUA_Achr11G26620_001, GSMUA_Achr11G26780_001, GSMUA_Achr1G00240_001, GSMUA_Achr1G00640_001, GSMUA_Achr1G01270_001, GSMUA_Achr1G01660_001, GSMUA_Achr1G01760_001, GSMUA_Achr1G02110_001, GSMUA_Achr1G02250_001, GSMUA_Achr1G02480_001, GSMUA_Achr1G02530_001, GSMUA_Achr1G02640_001, GSMUA_Achr1G03260_001, GSMUA_Achr1G03560_001, GSMUA_Achr1G03630_001, GSMUA_Achr1G04380_001, GSMUA_Achr1G04430_001, GSMUA_Achr1G04710_001, GSMUA_Achr1G05250_001,
GSMUA_Achr1G05270_001, GSMUA_Achr1G05340_001, GSMUA_Achr1G05410_001, GSMUA_Achr1G05460_001, GSMUA_Achr1G05990_001, GSMUA_Achr1G06030_001, GSMUA_Achr1G06080_001, GSMUA_Achr1G06120_001, GSMUA_Achr1G06810_001, GSMUA_Achr1G06870_001, GSMUA_Achr1G06990_001, GSMUA_Achr1G07490_001, GSMUA_Achr1G07590_001, GSMUA_Achr1G07700_001, GSMUA_Achr1G07730_001, GSMUA_Achr1G07820_001, GSMUA_Achr1G07870_001, GSMUA_Achr1G07930_001, GSMUA_Achr1G08180_001, GSMUA_Achr1G08190_001, GSMUA_Achr1G08270_001, GSMUA_Achr1G08740_001, GSMUA_Achr1G08790_001, GSMUA_Achr1G08830_001, GSMUA_Achr1G08860_001,
GSMUA_Achr1G09300_001, GSMUA_Achr1G09400_001, GSMUA_Achr1G09850_001, GSMUA_Achr1G10050_001, GSMUA_Achr1G10190_001, GSMUA_Achr1G10350_001, GSMUA_Achr1G10410_001, GSMUA_Achr1G10480_001, GSMUA_Achr1G10490_001, GSMUA_Achr1G10500_001, GSMUA_Achr1G10720_001, GSMUA_Achr1G10980_001, GSMUA_Achr1G11250_001, GSMUA_Achr1G11500_001, GSMUA_Achr1G11510_001, GSMUA_Achr1G11970_001, GSMUA_Achr1G11990_001, GSMUA_Achr1G12250_001, GSMUA_Achr1G12940_001, GSMUA_Achr1G13220_001, GSMUA_Achr1G13390_001, GSMUA_Achr1G13540_001, GSMUA_Achr1G13590_001, GSMUA_Achr1G13880_001, GSMUA_Achr1G13950_001,
GSMUA_Achr1G14150_001, GSMUA_Achr1G14210_001, GSMUA_Achr1G14340_001, GSMUA_Achr1G14342_001, GSMUA_Achr1G14370_001, GSMUA_Achr1G15540_001, GSMUA_Achr1G16250_001, GSMUA_Achr1G17060_001, GSMUA_Achr1G17240_001, GSMUA_Achr1G17772_001, GSMUA_Achr1G17800_001, GSMUA_Achr1G18310_001, GSMUA_Achr1G18860_001, GSMUA_Achr1G19450_001, GSMUA_Achr1G19460_001, GSMUA_Achr1G19520_001, GSMUA_Achr1G19770_001, GSMUA_Achr1G20060_001, GSMUA_Achr1G20260_001, GSMUA_Achr1G20680_001, GSMUA_Achr1G21750_001, GSMUA_Achr1G22010_001, GSMUA_Achr1G22180_001, GSMUA_Achr1G22490_001, GSMUA_Achr1G22750_001,
GSMUA_Achr1G22790_001, GSMUA_Achr1G22920_001, GSMUA_Achr1G23020_001, GSMUA_Achr1G23290_001, GSMUA_Achr1G23400_001, GSMUA_Achr1G23420_001, GSMUA_Achr1G23740_001, GSMUA_Achr1G23800_001, GSMUA_Achr1G23990_001, GSMUA_Achr1G24280_001, GSMUA_Achr1G24700_001, GSMUA_Achr1G25000_001, GSMUA_Achr1G25580_001, GSMUA_Achr1G25670_001, GSMUA_Achr1G25780_001, GSMUA_Achr1G26020_001, GSMUA_Achr1G26780_001, GSMUA_Achr1G27180_001, GSMUA_Achr1G27360_001, GSMUA_Achr1G27460_001, GSMUA_Achr1G27710_001, GSMUA_Achr1G27890_001, GSMUA_Achr1G28050_001, GSMUA_Achr1G28140_001, GSMUA_Achr1G28220_001,
GSMUA_Achr2G00230_001, GSMUA_Achr2G00630_001, GSMUA_Achr2G00950_001, GSMUA_Achr2G01150_001, GSMUA_Achr2G01610_001, GSMUA_Achr2G01730_001, GSMUA_Achr2G02070_001, GSMUA_Achr2G02250_001, GSMUA_Achr2G02390_001, GSMUA_Achr2G02580_001, GSMUA_Achr2G02630_001, GSMUA_Achr2G02900_001, GSMUA_Achr2G03440_001, GSMUA_Achr2G04030_001, GSMUA_Achr2G04230_001, GSMUA_Achr2G04300_001, GSMUA_Achr2G04540_001, GSMUA_Achr2G04580_001, GSMUA_Achr2G04810_001, GSMUA_Achr2G04890_001, GSMUA_Achr2G04930_001, GSMUA_Achr2G05460_001, GSMUA_Achr2G05480_001, GSMUA_Achr2G05690_001, GSMUA_Achr2G06010_001,
GSMUA_Achr2G06100_001, GSMUA_Achr2G06110_001, GSMUA_Achr2G06140_001, GSMUA_Achr2G06220_001, GSMUA_Achr2G06360_001, GSMUA_Achr2G06370_001, GSMUA_Achr2G06380_001, GSMUA_Achr2G07510_001, GSMUA_Achr2G07512_001, GSMUA_Achr2G07720_001, GSMUA_Achr2G07740_001, GSMUA_Achr2G07860_001, GSMUA_Achr2G07990_001, GSMUA_Achr2G09180_001, GSMUA_Achr2G09190_001, GSMUA_Achr2G09220_001, GSMUA_Achr2G09370_001, GSMUA_Achr2G09380_001, GSMUA_Achr2G09520_001, GSMUA_Achr2G09550_001, GSMUA_Achr2G09560_001, GSMUA_Achr2G09590_001, GSMUA_Achr2G09810_001, GSMUA_Achr2G10630_001, GSMUA_Achr2G11030_001,
GSMUA_Achr2G11050_001, GSMUA_Achr2G11190_001, GSMUA_Achr2G11280_001, GSMUA_Achr2G12320_001, GSMUA_Achr2G12470_001, GSMUA_Achr2G12580_001, GSMUA_Achr2G12830_001, GSMUA_Achr2G12840_001, GSMUA_Achr2G12870_001, GSMUA_Achr2G13460_001, GSMUA_Achr2G13470_001, GSMUA_Achr2G13700_001, GSMUA_Achr2G13930_001, GSMUA_Achr2G14050_001, GSMUA_Achr2G14120_001, GSMUA_Achr2G14140_001, GSMUA_Achr2G14340_001, GSMUA_Achr2G14390_001, GSMUA_Achr2G15080_001, GSMUA_Achr2G15170_001, GSMUA_Achr2G16530_001, GSMUA_Achr2G16580_001, GSMUA_Achr2G16780_001, GSMUA_Achr2G16940_001, GSMUA_Achr2G16960_001,
GSMUA_Achr2G17233_001, GSMUA_Achr2G17420_001, GSMUA_Achr2G17750_001, GSMUA_Achr2G17880_001, GSMUA_Achr2G18010_001, GSMUA_Achr2G18020_001, GSMUA_Achr2G18560_001, GSMUA_Achr2G18850_001, GSMUA_Achr2G19110_001, GSMUA_Achr2G19510_001, GSMUA_Achr2G19520_001, GSMUA_Achr2G19680_001, GSMUA_Achr2G19710_001, GSMUA_Achr2G19840_001, GSMUA_Achr2G19870_001, GSMUA_Achr2G19940_001, GSMUA_Achr2G20730_001, GSMUA_Achr2G20900_001, GSMUA_Achr2G20930_001, GSMUA_Achr2G21010_001, GSMUA_Achr2G21080_001, GSMUA_Achr2G21250_001, GSMUA_Achr2G21290_001, GSMUA_Achr2G21380_001, GSMUA_Achr2G21450_001,
GSMUA_Achr2G21580_001, GSMUA_Achr2G21640_001, GSMUA_Achr2G21700_001, GSMUA_Achr2G22040_001, GSMUA_Achr2G22400_001, GSMUA_Achr2G22550_001, GSMUA_Achr2G22570_001, GSMUA_Achr2G23180_001, GSMUA_Achr3G00150_001, GSMUA_Achr3G00770_001, GSMUA_Achr3G01430_001, GSMUA_Achr3G01840_001, GSMUA_Achr3G02370_001, GSMUA_Achr3G02530_001, GSMUA_Achr3G02590_001, GSMUA_Achr3G02780_001, GSMUA_Achr3G03340_001, GSMUA_Achr3G03490_001, GSMUA_Achr3G03570_001, GSMUA_Achr3G04100_001, GSMUA_Achr3G04270_001, GSMUA_Achr3G04660_001, GSMUA_Achr3G04770_001, GSMUA_Achr3G05590_001, GSMUA_Achr3G05850_001,
GSMUA_Achr3G05890_001, GSMUA_Achr3G06300_001, GSMUA_Achr3G06600_001, GSMUA_Achr3G06760_001, GSMUA_Achr3G06840_001, GSMUA_Achr3G06920_001, GSMUA_Achr3G07050_001, GSMUA_Achr3G07380_001, GSMUA_Achr3G07590_001, GSMUA_Achr3G07830_001, GSMUA_Achr3G08690_001, GSMUA_Achr3G08840_001, GSMUA_Achr3G09060_001, GSMUA_Achr3G09190_001, GSMUA_Achr3G09230_001, GSMUA_Achr3G09550_001, GSMUA_Achr3G09910_001, GSMUA_Achr3G10070_001, GSMUA_Achr3G10340_001, GSMUA_Achr3G10450_001, GSMUA_Achr3G10550_001, GSMUA_Achr3G10710_001, GSMUA_Achr3G11080_001, GSMUA_Achr3G11240_001, GSMUA_Achr3G11310_001,
GSMUA_Achr3G11550_001, GSMUA_Achr3G11682_001, GSMUA_Achr3G11683_001, GSMUA_Achr3G11684_001, GSMUA_Achr3G11685_001, GSMUA_Achr3G11686_001, GSMUA_Achr3G11900_001, GSMUA_Achr3G12390_001, GSMUA_Achr3G12480_001, GSMUA_Achr3G12790_001, GSMUA_Achr3G13320_001, GSMUA_Achr3G13470_001, GSMUA_Achr3G13620_001, GSMUA_Achr3G13750_001, GSMUA_Achr3G14190_001, GSMUA_Achr3G14240_001, GSMUA_Achr3G14270_001, GSMUA_Achr3G14410_001, GSMUA_Achr3G14720_001, GSMUA_Achr3G14750_001, GSMUA_Achr3G15080_001, GSMUA_Achr3G15140_001, GSMUA_Achr3G15180_001, GSMUA_Achr3G15330_001, GSMUA_Achr3G15490_001,
GSMUA_Achr3G15820_001, GSMUA_Achr3G15830_001, GSMUA_Achr3G16240_001, GSMUA_Achr3G16250_001, GSMUA_Achr3G16640_001, GSMUA_Achr3G17110_001, GSMUA_Achr3G17220_001, GSMUA_Achr3G17260_001, GSMUA_Achr3G17580_001, GSMUA_Achr3G17740_001, GSMUA_Achr3G17820_001, GSMUA_Achr3G18150_001, GSMUA_Achr3G18310_001, GSMUA_Achr3G18480_001, GSMUA_Achr3G18530_001, GSMUA_Achr3G18872_001, GSMUA_Achr3G18873_001, GSMUA_Achr3G18874_001, GSMUA_Achr3G18875_001, GSMUA_Achr3G18876_001, GSMUA_Achr3G18990_001, GSMUA_Achr3G19030_001, GSMUA_Achr3G19180_001, GSMUA_Achr3G19360_001, GSMUA_Achr3G19420_001,
GSMUA_Achr3G19450_001, GSMUA_Achr3G19542_001, GSMUA_Achr3G20170_001, GSMUA_Achr3G20202_001, GSMUA_Achr3G20212_001, GSMUA_Achr3G20800_001, GSMUA_Achr3G20810_001, GSMUA_Achr3G20860_001, GSMUA_Achr3G20980_001, GSMUA_Achr3G21180_001, GSMUA_Achr3G21200_001, GSMUA_Achr3G21210_001, GSMUA_Achr3G21530_001, GSMUA_Achr3G21680_001, GSMUA_Achr3G21920_001, GSMUA_Achr3G21980_001, GSMUA_Achr3G22210_001, GSMUA_Achr3G22530_001, GSMUA_Achr3G22590_001, GSMUA_Achr3G22630_001, GSMUA_Achr3G22810_001, GSMUA_Achr3G23000_001, GSMUA_Achr3G24020_001, GSMUA_Achr3G24060_001, GSMUA_Achr3G24230_001,
GSMUA_Achr3G24460_001, GSMUA_Achr3G24510_001, GSMUA_Achr3G24610_001, GSMUA_Achr3G24780_001, GSMUA_Achr3G25350_001, GSMUA_Achr3G25430_001, GSMUA_Achr3G25580_001, GSMUA_Achr3G26000_001, GSMUA_Achr3G26120_001, GSMUA_Achr3G26170_001, GSMUA_Achr3G26240_001, GSMUA_Achr3G26390_001, GSMUA_Achr3G26590_001, GSMUA_Achr3G26710_001, GSMUA_Achr3G26920_001, GSMUA_Achr3G27060_001, GSMUA_Achr3G27190_001, GSMUA_Achr3G27230_001, GSMUA_Achr3G27400_001, GSMUA_Achr3G27560_001, GSMUA_Achr3G27760_001, GSMUA_Achr3G28070_001, GSMUA_Achr3G28130_001, GSMUA_Achr3G28230_001, GSMUA_Achr3G29290_001,
GSMUA_Achr3G29520_001, GSMUA_Achr3G29840_001, GSMUA_Achr3G30210_001, GSMUA_Achr3G30330_001, GSMUA_Achr3G30430_001, GSMUA_Achr3G30530_001, GSMUA_Achr3G30820_001, GSMUA_Achr3G30860_001, GSMUA_Achr3G30870_001, GSMUA_Achr3G31050_001, GSMUA_Achr3G31140_001, GSMUA_Achr3G31150_001, GSMUA_Achr3G32080_001, GSMUA_Achr3G32190_001, GSMUA_Achr3G32380_001, GSMUA_Achr4G00160_001, GSMUA_Achr4G00630_001, GSMUA_Achr4G00730_001, GSMUA_Achr4G00910_001, GSMUA_Achr4G01250_001, GSMUA_Achr4G01720_001, GSMUA_Achr4G01820_001, GSMUA_Achr4G02310_001, GSMUA_Achr4G02650_001, GSMUA_Achr4G02950_001,
GSMUA_Achr4G03610_001, GSMUA_Achr4G03720_001, GSMUA_Achr4G04240_001, GSMUA_Achr4G04310_001, GSMUA_Achr4G04350_001, GSMUA_Achr4G04440_001, GSMUA_Achr4G04500_001, GSMUA_Achr4G04720_001, GSMUA_Achr4G05150_001, GSMUA_Achr4G05230_001, GSMUA_Achr4G05290_001, GSMUA_Achr4G05600_001, GSMUA_Achr4G05820_001, GSMUA_Achr4G05900_001, GSMUA_Achr4G06210_001, GSMUA_Achr4G06300_001, GSMUA_Achr4G06510_001, GSMUA_Achr4G06520_001, GSMUA_Achr4G06660_001, GSMUA_Achr4G07110_001, GSMUA_Achr4G07150_001, GSMUA_Achr4G07422_001, GSMUA_Achr4G07770_001, GSMUA_Achr4G08080_001, GSMUA_Achr4G08190_001,
GSMUA_Achr4G08260_001, GSMUA_Achr4G08360_001, GSMUA_Achr4G08670_001, GSMUA_Achr4G09130_001, GSMUA_Achr4G09270_001, GSMUA_Achr4G09380_001, GSMUA_Achr4G09620_001, GSMUA_Achr4G09690_001, GSMUA_Achr4G09980_001, GSMUA_Achr4G10020_001, GSMUA_Achr4G10250_001, GSMUA_Achr4G10310_001, GSMUA_Achr4G10680_001, GSMUA_Achr4G10750_001, GSMUA_Achr4G10960_001, GSMUA_Achr4G11120_001, GSMUA_Achr4G11150_001, GSMUA_Achr4G11760_001, GSMUA_Achr4G11940_001, GSMUA_Achr4G12060_001, GSMUA_Achr4G12250_001, GSMUA_Achr4G12270_001, GSMUA_Achr4G12770_001, GSMUA_Achr4G12800_001, GSMUA_Achr4G12990_001,
GSMUA_Achr4G13210_001, GSMUA_Achr4G13830_001, GSMUA_Achr4G14190_001, GSMUA_Achr4G14240_001, GSMUA_Achr4G14620_001, GSMUA_Achr4G14642_001, GSMUA_Achr4G14750_001, GSMUA_Achr4G15190_001, GSMUA_Achr4G15410_001, GSMUA_Achr4G15670_001, GSMUA_Achr4G15930_001, GSMUA_Achr4G16240_001, GSMUA_Achr4G16270_001, GSMUA_Achr4G16310_001, GSMUA_Achr4G17710_001, GSMUA_Achr4G18950_001, GSMUA_Achr4G18970_001, GSMUA_Achr4G19810_001, GSMUA_Achr4G19960_001, GSMUA_Achr4G19980_001, GSMUA_Achr4G20270_001, GSMUA_Achr4G20550_001, GSMUA_Achr4G20580_001, GSMUA_Achr4G20610_001, GSMUA_Achr4G20820_001,
GSMUA_Achr4G21110_001, GSMUA_Achr4G21280_001, GSMUA_Achr4G21350_001, GSMUA_Achr4G21420_001, GSMUA_Achr4G21450_001, GSMUA_Achr4G21520_001, GSMUA_Achr4G21860_001, GSMUA_Achr4G22120_001, GSMUA_Achr4G22360_001, GSMUA_Achr4G22710_001, GSMUA_Achr4G23530_001, GSMUA_Achr4G23590_001, GSMUA_Achr4G23620_001, GSMUA_Achr4G23670_001, GSMUA_Achr4G23950_001, GSMUA_Achr4G24390_001, GSMUA_Achr4G24480_001, GSMUA_Achr4G24670_001, GSMUA_Achr4G24900_001, GSMUA_Achr4G24960_001, GSMUA_Achr4G25200_001, GSMUA_Achr4G25490_001, GSMUA_Achr4G25500_001, GSMUA_Achr4G25680_001, GSMUA_Achr4G25690_001,
GSMUA_Achr4G25820_001, GSMUA_Achr4G26080_001, GSMUA_Achr4G26340_001, GSMUA_Achr4G26350_001, GSMUA_Achr4G26570_001, GSMUA_Achr4G26990_001, GSMUA_Achr4G27200_001, GSMUA_Achr4G27290_001, GSMUA_Achr4G27450_001, GSMUA_Achr4G27730_001, GSMUA_Achr4G28020_001, GSMUA_Achr4G28030_001, GSMUA_Achr4G28100_001, GSMUA_Achr4G28110_001, GSMUA_Achr4G28430_001, GSMUA_Achr4G28440_001, GSMUA_Achr4G28510_001, GSMUA_Achr4G28610_001, GSMUA_Achr4G28690_001, GSMUA_Achr4G28900_001, GSMUA_Achr4G29140_001, GSMUA_Achr4G29220_001, GSMUA_Achr4G30020_001, GSMUA_Achr4G30070_001, GSMUA_Achr4G30160_001,
GSMUA_Achr4G30280_001, GSMUA_Achr4G30620_001, GSMUA_Achr4G30670_001, GSMUA_Achr4G31990_001, GSMUA_Achr4G32140_001, GSMUA_Achr4G32530_001, GSMUA_Achr4G32700_001, GSMUA_Achr4G32960_001, GSMUA_Achr4G33400_001, GSMUA_Achr4G33430_001, GSMUA_Achr5G00540_001, GSMUA_Achr5G00930_001, GSMUA_Achr5G01020_001, GSMUA_Achr5G01230_001, GSMUA_Achr5G01370_001, GSMUA_Achr5G01730_001, GSMUA_Achr5G02022_001, GSMUA_Achr5G02023_001, GSMUA_Achr5G02024_001, GSMUA_Achr5G02030_001, GSMUA_Achr5G02180_001, GSMUA_Achr5G02410_001, GSMUA_Achr5G02660_001, GSMUA_Achr5G02720_001, GSMUA_Achr5G02880_001,
GSMUA_Achr5G02890_001, GSMUA_Achr5G03080_001, GSMUA_Achr5G03700_001, GSMUA_Achr5G04100_001, GSMUA_Achr5G04190_001, GSMUA_Achr5G04740_001, GSMUA_Achr5G05190_001, GSMUA_Achr5G05850_001, GSMUA_Achr5G05900_001, GSMUA_Achr5G05950_001, GSMUA_Achr5G06430_001, GSMUA_Achr5G06490_001, GSMUA_Achr5G06810_001, GSMUA_Achr5G06960_001, GSMUA_Achr5G07390_001, GSMUA_Achr5G07610_001, GSMUA_Achr5G07660_001, GSMUA_Achr5G07930_001, GSMUA_Achr5G07970_001, GSMUA_Achr5G08210_001, GSMUA_Achr5G08540_001, GSMUA_Achr5G08670_001, GSMUA_Achr5G08910_001, GSMUA_Achr5G08980_001, GSMUA_Achr5G08990_001
